Pectin degradation in Durio zibethinus

Class: Glycan metabolism. Proteins placed by automatic annotation (unreviewed entries).

Sub-pathway: 2-dehydro-3-deoxy-D-gluconate from pectin
Step 1 of 5: pectinesterase (EC 3.1.1.11). Genes: LOC111274090 (A0A6P5WEK2), LOC111274088 (A0A6P5WEM5), LOC111274319 (A0A6P5WF04), LOC111274316 (A0A6P5WF29), LOC111274087 (A0A6P5WF34), LOC111274318 (A0A6P5WFH6), LOC111274089 (A0A6P5WGF7), LOC111274320 (A0A6P5WGU6), LOC111274750 (A0A6P5WHD9), LOC111274745 (A0A6P5WHF3), LOC111275163 (A0A6P5WIW0), LOC111277181 (A0A6P5WSU6), LOC111277343 (A0A6P5WTL8), LOC111277951 (A0A6P5WW94), LOC111277640 (A0A6P5WWA3), LOC111279150 (A0A6P5X1T4), LOC111279925 (A0A6P5X2Z5), LOC111280007 (A0A6P5X5C6), LOC111280430 (A0A6P5X5Y3), LOC111282253 (A0A6P5XEB3), LOC111283077 (A0A6P5XG08), LOC111283313 (A0A6P5XHZ8), LOC111283523 (A0A6P5XIZ5), LOC111283737 (A0A6P5XJL9), LOC111284483 (A0A6P5XL51), LOC111285569 (A0A6P5XRI5), LOC111285760 (A0A6P5XS80), LOC111285792 (A0A6P5XSB3), LOC111286079 (A0A6P5XTR4), LOC111286059 (A0A6P5XUQ4), LOC111287592 (A0A6P5Y0L8), LOC111288273 (A0A6P5Y321), LOC111290485 (A0A6P5YBY1), LOC111290925 (A0A6P5YCG3), LOC111291154 (A0A6P5YDV2), LOC111291617 (A0A6P5YF70), LOC111292128 (A0A6P5YHU9), LOC111292980 (A0A6P5YMT2), LOC111293621 (A0A6P5YNW0), LOC111293743 (A0A6P5YPG7), LOC111293765 (A0A6P5YPJ6), LOC111294316 (A0A6P5YT25), LOC111297981 (A0A6P5Z744), LOC111298579 (A0A6P5Z981), LOC111298596 (A0A6P5Z996), LOC111299770 (A0A6P5ZF26), LOC111300390 (A0A6P5ZHD9), LOC111300807 (A0A6P5ZHE3), LOC111301552 (A0A6P5ZJT6), LOC111303159 (A0A6P5ZQY1), LOC111304143 (A0A6P5ZUA2), LOC111304145 (A0A6P5ZV73), LOC111304600 (A0A6P5ZWC1), LOC111305046 (A0A6P5ZYX3), LOC111306052 (A0A6P6A3X0), LOC111306030 (A0A6P6A4F8), LOC111306022 (A0A6P6A4K1), LOC111307526 (A0A6P6A8L6), LOC111307477 (A0A6P6A905), LOC111307878 (A0A6P6AAP4), LOC111309923 (A0A6P6AIJ2), LOC111311005 (A0A6P6AMU1), LOC111312728 (A0A6P6AW08), LOC111313281 (A0A6P6AXT5), LOC111313375 (A0A6P6AYB8), LOC111313545 (A0A6P6AYU7), LOC111314108 (A0A6P6B122), LOC111316130 (A0A6P6B9H3), LOC111317706 (A0A6P6BFL6), LOC111318071 (A0A6P6BH70), LOC111318060 (A0A6P6BH71)
  [(1->4)-alpha-D-galacturonosyl methyl ester](n) + n H2O = [(1->4)-alpha-D-galacturonosyl](n) + n methanol + n H(+) [RHEA:22380]

Not placed at a step:
Other members. Genes: LOC111278285 (A0A6P5WWX0), LOC111280005 (A0A6P5X3U9), LOC111282452 (A0A6P5XD54), LOC111283451 (A0A6P5XHU0), LOC111286376 (A0A6P5XUZ0), LOC111287375 (A0A6P5XZK9), LOC111287400 (A0A6P5XZT9), LOC111287867 (A0A6P5Y1G0), LOC111289709 (A0A6P5Y8B8), LOC111289727 (A0A6P5Y9Q1), LOC111290272 (A0A6P5YA06), LOC111291951 (A0A6P5YHL1), LOC111292312 (A0A6P5YIP0), LOC111293664 (A0A6P5YQ71), LOC111293932 (A0A6P5YQD4), LOC111296444 (A0A6P5Z1K0), LOC111297088 (A0A6P5Z3V5), LOC111300503 (A0A6P5ZG90), LOC111300546 (A0A6P5ZHE2), LOC111301545 (A0A6P5ZL20), LOC111304150 (A0A6P5ZUB0), LOC111304144 (A0A6P5ZUE0), LOC111304149 (A0A6P5ZV78), LOC111304605 (A0A6P5ZWD0), LOC111306155 (A0A6P6A4X6), LOC111307309 (A0A6P6A815), LOC111309867 (A0A6P6AIG7), LOC111311807 (A0A6P6AQU6), LOC111311903 (A0A6P6ARE2), LOC111312360 (A0A6P6ATY2), LOC111313514 (A0A6P6AYH9), LOC111314376 (A0A6P6B2Z3), LOC111315910 (A0A6P6B908), LOC111315960 (A0A6P6B937), LOC111315991 (A0A6P6B983), LOC111316226 (A0A6P6B9V2), LOC111317633 (A0A6P6BF99), LOC111317835 (A0A6P6BG42), LOC111317945 (A0A6P6BGJ1)
